phaeogem Pleurocladia lacustris: ubiquinol-9 biosynthesis (eukaryotic)
Organism: Pleurocladia lacustris
4 reactions and 23 genes.

1. 2-octaprenyl-3-methyl-5-hydroxy-6-methoxy-1,4-benzoquinone methyltransferase
   S-adenosyl-L-methionine + 3-demethylubiquinol-9 → H+ + ubiquinol-9 + S-adenosyl-L-homocysteine  (cytosol)
   Genes: (P_lacustris_contig38_9714_1) or (P_lacustris_contig2088_6073_1) or (P_lacustris_contig2424_7295_1) or (P_lacustris_contig958_15937_1)

2. solanesyl-diphosphate:4-hydroxybenzoate nonaprenyltransferase
   all-trans-nonaprenyl diphosphate + 4-Hydroxybenzoate → 4-hydroxy-3-nonaprenylbenzoate + diphosphate  (cytosol)
   Genes: (P_lacustris_contig399_9956_1) or (P_lacustris_contig1178_1340_1)

3. RXN-9242
   S-adenosyl-L-methionine + 2-methoxy-6-all trans-nonaprenyl-1,4-benzoquinol → H+ + 6-methoxy-3-methyl-2-all-trans-nonaprenyl-1,4-benzoquinol + S-adenosyl-L-homocysteine  (cytosol)
   Genes: (P_lacustris_contig739_13998_1) or (P_lacustris_contig186_5112_1) or (P_lacustris_contig98_16114_1) or (P_lacustris_contig30_8550_1 and P_lacustris_contig584_12327_1) or (P_lacustris_contig646_13035_1) or (P_lacustris_contig196_5543_1) or (P_lacustris_contig645_13020_1 and P_lacustris_contig266_7955_1 and P_lacustris_contig1627_4038_1 and P_lacustris_contig645_13021_1) or (P_lacustris_contig266_7955_1 and P_lacustris_contig1627_4038_1) or (P_lacustris_contig264_7914_1) or (P_lacustris_contig81_14679_1) or (P_lacustris_contig389_9817_1) or (P_lacustris_contig98_16115_1 and P_lacustris_contig98_16114_1) or (P_lacustris_contig571_12173_1)

4. nonaprenyldihydroxybenzoate methyltransferase
   S-adenosyl-L-methionine + 3,4-dihydroxy-5-all-trans-nonaprenylbenzoate → H+ + 3-methoxy-4-hydroxy-5-all-trans-nonaprenylbenzoate + S-adenosyl-L-homocysteine  (cytosol)
   Genes: (P_lacustris_contig506_11410_1) or (P_lacustris_contig2088_6073_1)